Organism: Ananas comosus
Source: MapMan bin assignment (PLAZA 5.0)

Genes assigned to this bin (1):
- LOC109718636 (uncharacterized LOC109718636)

MapMan bin: Photosynthesis > photophosphorylation > cytochrome b6/f complex > assembly > assembly factor (DAC)
Identifier: 1.1.2.9.6
Parent bin: Photosynthesis > photophosphorylation > cytochrome b6/f complex > assembly
